Gut microbiome atlas model msp_1340: Methane metabolism
Organism: unclassified Butyricimonas (metagenomic species pangenome msp_1340)
3 reactions.
The model file names no subsystems; reactions are grouped by the subsystem or pathway that their identifiers have in BiGG, VMH, KEGG or MetaCyc, so a group may be only a fragment of its pathway.

1. ATP:D-fructose-6-phosphate 1-phosphotransferase, EC 2.7.1.11
   ATP + D-fructose-6-phosphate -> ADP + D-fructose-1,6-bisphosphate  (cytosol)

2. D-Fructose-1,6-bisphosphate 1-phosphohydrolase, EC 3.1.3.11
   H2O + D-fructose-1,6-bisphosphate -> Phosphate + H+ + D-fructose-6-phosphate  (cytosol)

3. D-Fructose-1,6-bisphosphate D-glyceraldehyde-3-phosphate-lyase, EC 4.1.2.13
   D-fructose-1,6-bisphosphate <-> Glycerone-phosphate + Glyceraldehyde3-phosphate  (cytosol)